Organism: Physcomitrium patens
Source: MapMan bin assignment (MapMan store resource 542)

Genes assigned to this bin (43):
pp3c10_6570v3.1, pp3c10_6600v3.1, pp3c10_7030v3.1, pp3c11_24520v3.1, pp3c13_24020v3.1, pp3c13_9880v3.1, pp3c14_3280v3.1, pp3c14_3310v3.1, pp3c14_9940v3.1, pp3c15_1990v3.1, pp3c16_3770v3.1, pp3c17_10170v3.1, pp3c18_10680v3.1, pp3c19_14950v3.1, pp3c1_27440v3.1, pp3c1_27630v3.1, pp3c1_27710v3.1, pp3c1_7740v3.1, pp3c1_7800v3.1, pp3c1_8210v3.1, pp3c21_8710v3.1, pp3c22_10880v3.1, pp3c25_1760v3.1, pp3c26_14710v3.1, pp3c26_1890v3.1,
pp3c26_9880v3.1, pp3c27_1350v3.1, pp3c2_15730v3.1, pp3c2_33310v3.1, pp3c3_10430v3.1, pp3c3_13510v3.1, pp3c4_14760v3.1, pp3c4_23930v3.1, pp3c5_2900v3.1, pp3c5_8580v3.1, pp3c5_880v3.1, pp3c6_14880v3.1, pp3c6_26080v3.1, pp3c6_28370v3.1, pp3c7_1240v3.1, pp3c7_20170v3.1, pp3c7_20200v3.1, pp3c9_2020v3.1

MapMan bin: RNA biosynthesis > transcriptional regulation > AP2/ERF  transcription factor superfamily > transcription factor (ERF)
Identifier: 15.5.7.1
Parent bin: RNA biosynthesis > transcriptional regulation > AP2/ERF  transcription factor superfamily
